Organism: Effusibacillus lacus. Proteins placed by automatic annotation (unreviewed entries).

Member: 3-hydroxyacyl-CoA dehydrogenase (EC 1.1.1.35). Genes: EFBL_0446 (A0A292YC73)
  a (3S)-3-hydroxyacyl-CoA + NAD(+) = a 3-oxoacyl-CoA + NADH + H(+) [RHEA:22432]

Pathway: fatty acid beta-oxidation (lipid metabolism) in Effusibacillus lacus.
